L-methionine biosynthesis via de novo pathway in Methylomagnum ishizawai

Class: Amino-acid biosynthesis. Proteins placed by automatic annotation (unreviewed entries).

Sub-pathway: L-homoserine from L-aspartate
Step 1 of 3: aspartate kinase (EC 2.7.2.4). Genes: SAMN02949497_3373 (A0A1Y6D6K7)
  L-aspartate + ATP = 4-phospho-L-aspartate + ADP [RHEA:23776]
Step 2 of 3: aspartate-semialdehyde dehydrogenase (EC 1.2.1.11). Genes: asd (SAMN02949497_3488, A0A1Y6D8I5)
  L-aspartate 4-semialdehyde + phosphate + NADP(+) = 4-phospho-L-aspartate + NADPH + H(+) [RHEA:24284]
Step 3 of 3: homoserine dehydrogenase (EC 1.1.1.3). Genes: SAMN02949497_4727 (A0A1Y6DCM2)
  L-homoserine + NAD(+) = L-aspartate 4-semialdehyde + NADH + H(+) [RHEA:15757]

Sub-pathway: O-succinyl-L-homoserine from L-homoserine
Step 1 of 1: homoserine O-succinyltransferase (EC 2.3.1.46). Genes: metAS (SAMN02949497_3115, A0A1Y6CZH3)
  L-homoserine + succinyl-CoA = O-succinyl-L-homoserine + CoA [RHEA:22008]

Sub-pathway: L-homocysteine from O-succinyl-L-homoserine
Step 1 of 1. Genes: metZ (SAMN02949497_2950, A0A1Y6D6T2)
  O-succinyl-L-homoserine + hydrogen sulfide = L-homocysteine + succinate [RHEA:27826]

Sub-pathway: L-methionine from L-homocysteine (MetE route)
Step 1 of 1: 5-methyltetrahydropteroyltriglutamate--homocysteine S-methyltransferase (EC 2.1.1.14). Genes: metE (SAMN02949497_1597, A0A1Y6CUH9)
  5-methyltetrahydropteroyltri-L-glutamate + L-homocysteine = tetrahydropteroyltri-L-glutamate + L-methionine [RHEA:21196]

Sub-pathway: L-methionine from L-homocysteine (MetH route)
Step 1 of 1: methionine synthase (EC 2.1.1.13). Genes: SAMN02949497_2898 (A0A1Y6D3W3)
  (6S)-5-methyl-5,6,7,8-tetrahydrofolate + L-homocysteine = (6S)-5,6,7,8-tetrahydrofolate + L-methionine [RHEA:11172]
